Pathway: Pantothenate and CoA biosynthesis - Costertonia aggregata
KEGG pathway cagg00770
Organism: Costertonia aggregata (Prokaryotes > Bacteria > Bacteroidota > Costertonia)
Genes are placed on KEGG's reference pathway by orthology. The organism may not use every step.
Class: Metabolism > Metabolism of cofactors and vitamins

Coenzyme A biosynthesis, pantothenate => CoA (module M00120, complete in this genome):
1) Pantothenate => D-4'-Phosphopantothenate. ATP + Pantothenate <=> ADP + D-4'-Phosphopantothenate (R03018, EC 2.7.1.33). Catalysed by type III pantothenate kinase: HYG79_10655.
2) D-4'-Phosphopantothenate => (R)-4'-Phosphopantothenoyl-L-cysteine. CTP + D-4'-Phosphopantothenate + L-Cysteine <=> CMP + Diphosphate + (R)-4'-Phosphopantothenoyl-L-cysteine (R04231, EC 6.3.2.5). Catalysed by phosphopantothenoylcysteine decarboxylase / phosphopantothenate---cysteine ligase: coaBC (HYG79_00270).
3) (R)-4'-Phosphopantothenoyl-L-cysteine => Pantetheine 4'-phosphate. (R)-4'-Phosphopantothenoyl-L-cysteine <=> Pantetheine 4'-phosphate + CO2 (R03269, EC 4.1.1.36). Catalysed by phosphopantothenoylcysteine decarboxylase / phosphopantothenate---cysteine ligase: coaBC.
4) Pantetheine 4'-phosphate <=> Dephospho-CoA. ATP + Pantetheine 4'-phosphate <=> Diphosphate + Dephospho-CoA (R03035, EC 2.7.7.3). Catalysed by pantetheine-phosphate adenylyltransferase: coaD (HYG79_02575).
5) Dephospho-CoA => CoA. ATP + Dephospho-CoA <=> ADP + CoA (R00130, EC 2.7.1.24). Catalysed by dephospho-CoA kinase: HYG79_00240.

Pantothenate biosynthesis, valine/L-aspartate => pantothenate (module M00119, partly present):
1) L-Valine <=> 3-Methyl-2-oxobutanoic acid. L-Valine + 2-Oxoglutarate <=> 3-Methyl-2-oxobutanoic acid + L-Glutamate (R01214, EC 2.6.1.42). Catalysed by branched-chain amino acid aminotransferase: HYG79_13150, HYG79_15675.
2) 3-Methyl-2-oxobutanoic acid => 2-Dehydropantoate. 5,10-Methylenetetrahydrofolate + 3-Methyl-2-oxobutanoic acid + H2O <=> Tetrahydrofolate + 2-Dehydropantoate (R01226, EC 2.1.2.11). Catalysed by 3-methyl-2-oxobutanoate hydroxymethyltransferase: panB (HYG79_00015).
3) 2-Dehydropantoate <=> (R)-Pantoate. Reaction R02472. No gene is listed for this step.
4) New starting compound: L-Aspartate => beta-Alanine. L-Aspartate <=> beta-Alanine + CO2 (R00489, EC 4.1.1.11). Catalysed by aspartate 1-decarboxylase: HYG79_09580.
5) (R)-Pantoate + beta-Alanine => Pantothenate. ATP + (R)-Pantoate + beta-Alanine <=> AMP + Diphosphate + Pantothenate (R02473, EC 6.3.2.1). Catalysed by pantoate--beta-alanine ligase: HYG79_09585.

Further reactions:
  3-Aminopropanal => beta-Alanine. 3-Aminopropanal + NAD+ + H2O <=> beta-Alanine + NADH + H+ (R00904, EC 1.2.1.3). Catalysed by aldehyde dehydrogenase (NAD+): HYG79_12415.
  CoA + Apo-[acyl-carrier protein] => Acyl-carrier protein + Adenosine 3',5'-bisphosphate. CoA + Apo-[acyl-carrier protein] <=> Adenosine 3',5'-bisphosphate + Acyl-carrier protein (R01625, EC 2.7.8.-). Catalysed by 4'-phosphopantetheinyl transferase: HYG79_09825.
  Acyl-carrier protein => Pantetheine 4'-phosphate + Apo-[acyl-carrier protein]. Acyl-carrier protein + H2O <=> Pantetheine 4'-phosphate + Apo-[acyl-carrier protein] (R01623, EC 3.1.4.14). Catalysed by acyl carrier protein phosphodiesterase: HYG79_17100.
  Pyruvate => (S)-2-Acetolactate. (S)-2-Acetolactate + CO2 <=> 2 Pyruvate (R00226, EC 2.2.1.6). Catalysed by acetolactate synthase I/II/III large subunit: ilvB (HYG79_16235); acetolactate synthase I/III small subunit: ilvN (HYG79_16245).
  (S)-2-Acetolactate => (R)-2,3-Dihydroxy-3-methylbutanoate. (R)-2,3-Dihydroxy-3-methylbutanoate + NADP+ <=> (S)-2-Acetolactate + NADPH + H+ (R04439, EC 1.1.1.86). Catalysed by ketol-acid reductoisomerase: ilvC (HYG79_16250).
  (R)-2,3-Dihydroxy-3-methylbutanoate => 3-Methyl-2-oxobutanoic acid. (R)-2,3-Dihydroxy-3-methylbutanoate <=> 3-Methyl-2-oxobutanoic acid + H2O (R04441, EC 4.2.1.9). Catalysed by dihydroxy-acid dehydratase: ilvD (HYG79_16230).
  Pantetheine => Pantetheine 4'-phosphate. ATP + Pantetheine <=> ADP + Pantetheine 4'-phosphate (R02971, EC 2.7.1.33). Catalysed by type III pantothenate kinase: HYG79_10655.
  N-((R)-Pantothenoyl)-L-cysteine => (R)-4'-Phosphopantothenoyl-L-cysteine. ATP + N-((R)-Pantothenoyl)-L-cysteine <=> ADP + (R)-4'-Phosphopantothenoyl-L-cysteine (R04391, EC 2.7.1.33). Catalysed by type III pantothenate kinase: HYG79_10655.

Modules complete in this genome:
  Valine/isoleucine biosynthesis, pyruvate => valine / 2-oxobutanoate => isoleucine (M00019)
  Coenzyme A biosynthesis, pantothenate => CoA (M00120)
